Tropane, piperidine and pyridine alkaloid biosynthesis - Musa acuminata (dessert banana)
KEGG pathway mus00960
Organism: Musa acuminata (dessert banana) (Eukaryotes > Plants > Monocots > Banana family)
Derived from the reference map by orthology, which does not show that the pathway is active here.
Class: Metabolism > Biosynthesis of other secondary metabolites

Reactions
* Cadaverine => 5-Aminopentanal. Cadaverine + H2O + Oxygen <=> 5-Aminopentanal + Ammonia + Hydrogen peroxide (R06740, EC 1.4.3.21). Catalysed by primary-amine oxidase: 103968460, 103994655, 103997609, 103987137, 103987620, 103995027, 103993955, 103993259.
* L-Phenylalanine <=> Phenylpyruvate. L-Phenylalanine + 2-Oxoglutarate <=> Phenylpyruvate + L-Glutamate (R00694, EC 2.6.1.1, 2.6.1.5, 2.6.1.9). Catalysed by aspartate aminotransferase, chloroplastic: 103989864; tyrosine aminotransferase: 103978985, 103977045, 103999327; histidinol-phosphate aminotransferase: 103982821; aspartate aminotransferase, cytoplasmic: 103980913, 103992797; aspartate aminotransferase, mitochondrial: 103987825; bifunctional aspartate aminotransferase and glutamate/aspartate-prephenate aminotransferase: 103986371.
* N-Methylputrescine => 1-Methylpyrrolinium. N-Methylputrescine + Oxygen + H+ <=> 1-Methylpyrrolinium + Hydrogen peroxide + Ammonia (R04027, EC 1.4.3.21). Catalysed by primary-amine oxidase: 103968460, 103994655, 103997609, 103987137, 103987620, 103995027, 103993955, 103993259.
* Tropinone => Tropine. Tropine + NADP+ <=> Tropinone + NADPH + H+ (R02832, EC 1.1.1.206). Catalysed by tropinone reductase I: 103990171, 103996856, 103996857, 103996858, 103996859, 104000901, 103972276, 103999635, 103999636, 103996860.

Other genes on the map
* 103968786: phenylpropanoylacetyl-CoA synthase-like [K00660; EC 2.3.1.74]
* 103968787: curcumin synthase 2-like [K00660; EC 2.3.1.74]
* 103968788: curcumin synthase 3-like [K00660; EC 2.3.1.74]
* 103968789: curcumin synthase 3-like [K00660; EC 2.3.1.74]
* 103968790: curcumin synthase 3-like [K00660; EC 2.3.1.74]
* 104000649: chalcone synthase 2-like [K00660; EC 2.3.1.74]
* 103987271: chalcone synthase 2-like [K00660; EC 2.3.1.74]
* 103987272: chalcone synthase 4-like [K00660; EC 2.3.1.74]
* 104000773: chalcone synthase 2-like [K00660; EC 2.3.1.74]
* 103986053: curcumin synthase 2-like [K00660; EC 2.3.1.74]
* 103987502: chalcone synthase 2-like [K00660; EC 2.3.1.74]
* 103987972: chalcone synthase 2 [K00660; EC 2.3.1.74]
* 103987346: curcumin synthase 2-like [K00660; EC 2.3.1.74]
* 103972472: chalcone synthase 2-like [K00660; EC 2.3.1.74]
* 108952404: chalcone synthase 6-4-like [K00660; EC 2.3.1.74]
* 103977235: phenylpropanoylacetyl-CoA synthase-like [K00660; EC 2.3.1.74]
